One subsystem of AGORA2 Bacteroides thetaiotaomicron ERR2221312, a genome-scale metabolic model of Bacteroides thetaiotaomicron ERR2221312, version 2.01: 54 reactions and 27 genes.

1. 2,3-Cyclic UMP 3-nucleotidohydrolase, EC 3.1.4.16
   2,3-cyclic UMP(1-) + Water → 3-UMP(2-) + proton  (cytosol)
   Genes: ERR2221312.contigs.RAST.CDS.1694
   MetaNetX MNXR34

2. 2,3-Cyclic CMP 3-nucleotidohydrolase, EC 3.1.4.16
   2,3-Cyclic CMP + Water → 3-cmp + proton  (cytosol)
   Genes: ERR2221312.contigs.RAST.CDS.1694
   MetaNetX MNXR35

3. 2,3-Cyclic AMP 3-nucleotidohydrolase, EC 3.1.4.16
   2,3-Cyclic AMP + Water → 3-AMP(2-) + proton  (cytosol)
   Genes: ERR2221312.contigs.RAST.CDS.1694
   MetaNetX MNXR36

4. 2,3-Cyclic GMP 3-nucleotidohydrolase, EC 3.1.4.16
   2,3-Cyclic GMP + Water → 3-GMP + proton  (cytosol)
   Genes: ERR2221312.contigs.RAST.CDS.1694
   MetaNetX MNXR37

5. Adenylate Kinase, EC 2.7.4.3
   AMP + ATP ⇌ 2 ADP  (cytosol)
   Genes: ERR2221312.contigs.RAST.CDS.2924
   Rhea 12976; KEGG R00127; MetaNetX MNXR95450

6. adenylate kinase (Inorganic triphosphate), EC 2.7.4.3
   AMP + triphosphate(5-) ⇌ ADP + Diphosphate  (cytosol)
   Genes: ERR2221312.contigs.RAST.CDS.2924
   MetaNetX MNXR480

7. Adenylosuccinate Synthase, EC 6.3.4.4
   L-aspartate + GTP + IMP → N6-(1,2-Dicarboxyethyl)-AMP + GDP + 2 proton + hydrogenphosphate  (cytosol)
   Genes: ERR2221312.contigs.RAST.CDS.1928
   Rhea 15756; KEGG R01135; MetaNetX MNXR95495

8. AMP nucleosidase, EC 3.2.2.4
   AMP + Water → Adenine + alpha-D-Ribose 5-phosphate  (cytosol)
   Genes: ERR2221312.contigs.RAST.CDS.1270
   MetaNetX MNXR68363

9. Purine-Nucleoside Phosphorylase (Adenosine), EC 2.4.2.1
   Adenosine + hydrogenphosphate ⇌ Adenine + alpha-D-Ribose 1-phosphate  (cytosol)
   Genes: ERR2221312.contigs.RAST.CDS.4683 or ERR2221312.contigs.RAST.CDS.3760
   Rhea 27645; KEGG R01561; MetaNetX MNXR103343

10. Purine-Nucleoside Phosphorylase (Xanthosine), EC 2.4.2.-, 2.4.2.1
   hydrogenphosphate + xanthosine ⇌ alpha-D-Ribose 1-phosphate + Xanthine  (cytosol)
   Genes: ERR2221312.contigs.RAST.CDS.4683 or ERR2221312.contigs.RAST.CDS.3760
   Rhea 27641; KEGG R02297; MetaNetX MNXR103349

11. 3, 5-Bisphosphate Nucleotidase, EC 3.1.3.7, 3.1.3.97
   Water + adenosine 3,5-bismonophosphate(4-) → AMP + hydrogenphosphate  (cytosol)
   Genes: ERR2221312.contigs.RAST.CDS.1151
   Rhea 10043; KEGG R00188; MetaNetX MNXR96321

12. ATPcytidine 5-Phosphotransferase, EC 2.7.1.213, 2.7.1.48
   ATP + Cytidine → ADP + CMP + proton  (cytosol)
   Genes: ERR2221312.contigs.RAST.CDS.5105 or ERR2221312.contigs.RAST.CDS.1732
   Rhea 24677; KEGG R00513; MetaNetX MNXR97041

13. cytidine kinase (GTP), EC 2.7.1.213, 2.7.1.48
   Cytidine + GTP → CMP + GDP + proton  (cytosol)
   Genes: ERR2221312.contigs.RAST.CDS.1732 or ERR2221312.contigs.RAST.CDS.5105
   Rhea 28165; KEGG R00517; MetaNetX MNXR97042

14. Cytidylate Kinase (CMP), EC 2.7.4.14, 2.7.4.25
   ATP + CMP ⇌ ADP + CDP  (cytosol)
   Genes: ERR2221312.contigs.RAST.CDS.415 or ERR2221312.contigs.RAST.CDS.2360
   Rhea 11603; KEGG R00512; MetaNetX MNXR97047

15. Nucleoside-Diphosphate Kinase (ATP:CDP), EC 2.7.4.6
   ATP + CDP ⇌ ADP + CTP  (cytosol)
   Genes: ERR2221312.contigs.RAST.CDS.3615
   Rhea 25240; KEGG R00570; MetaNetX MNXR101936

16. ribonucleoside-triphosphate reductase (CTP), EC 1.17.4.2
   CTP + Reduced thioredoxin → dCTP + Water + Oxidized thioredoxin  (cytosol)
   Genes: ERR2221312.contigs.RAST.CDS.177
   KEGG R02022; MetaNetX MNXR104076

17. Nucleoside-Diphosphate Kinase (ATP:dCDP), EC 2.7.4.6
   ATP + dCDP ⇌ ADP + dCTP  (cytosol)
   Genes: ERR2221312.contigs.RAST.CDS.3615
   Rhea 27681; KEGG R02326; MetaNetX MNXR101939

18. Cytidylate Kinase (dCMP), EC 2.7.4.13, 2.7.4.14, 2.7.4.25
   ATP + dCMP ⇌ ADP + dCDP  (cytosol)
   Genes: ERR2221312.contigs.RAST.CDS.415 or ERR2221312.contigs.RAST.CDS.2360
   Rhea 25097; KEGG R01665; MetaNetX MNXR97053

19. Deoxyguanylate Kinase (dGMP:ATP), EC 2.7.4.12, 2.7.4.13, 2.7.4.8
   ATP + dGMP ⇌ ADP + dGDP  (cytosol)
   Genes: ERR2221312.contigs.RAST.CDS.471
   Rhea 12700; KEGG R02090; MetaNetX MNXR97320

20. Nucleoside-Diphosphate Kinase (ATP:dGDP), EC 2.7.4.6
   ATP + dGDP ⇌ ADP + dGTP  (cytosol)
   Genes: ERR2221312.contigs.RAST.CDS.3615
   Rhea 27693; KEGG R01857; MetaNetX MNXR96118

21. Deoxyuridine Kinase (ATP:Deoxyuridine), EC 2.7.1.145, 2.7.1.21
   ATP + Deoxyuridine → ADP + dUMP + proton  (cytosol)
   Genes: ERR2221312.contigs.RAST.CDS.1174
   Rhea 28209; KEGG R02099; MetaNetX MNXR97817

22. Thymidylate Synthase, EC 2.1.1.45
   dUMP + 5,10-Methylenetetrahydrofolate → 7,8-Dihydrofolate + dTMP  (cytosol)
   Genes: ERR2221312.contigs.RAST.CDS.1031 or ERR2221312.contigs.RAST.CDS.430 or ERR2221312.contigs.RAST.CDS.756
   KEGG R02101; MetaNetX MNXR104889

23. DTMP Kinase, EC 2.7.4.12, 2.7.4.13, 2.7.4.9
   ATP + dTMP → ADP + dTDP  (cytosol)
   Rhea 13520; KEGG R02094; MetaNetX MNXR97804

24. Nucleoside-Diphosphate Kinase (ATP:dTDP), EC 2.7.4.6
   ATP + dTDP ⇌ ADP + dTTP  (cytosol)
   Genes: ERR2221312.contigs.RAST.CDS.3615
   Rhea 27685; KEGG R02093; MetaNetX MNXR101937

25. Deoxyuridine Phosphorylase, EC 2.4.2.1, 2.4.2.2, 2.4.2.3, 2.4.2.4
   Deoxyuridine + hydrogenphosphate ⇌ 2-Deoxy-D-ribose 1-phosphate + uracil  (cytosol)
   Genes: ERR2221312.contigs.RAST.CDS.3760 or ERR2221312.contigs.RAST.CDS.4683
   Rhea 22827; KEGG R02484; MetaNetX MNXR97818

26. IMP Dehydrogenase, EC 1.1.1.205
   Water + IMP + Nicotinamide adenine dinucleotide → proton + Nicotinamide adenine dinucleotide - reduced + Xanthosine 5-phosphate  (cytosol)
   Genes: ERR2221312.contigs.RAST.CDS.3693
   Rhea 11711; KEGG R01130; MetaNetX MNXR100830

27. GMP Synthase, EC 6.3.5.2
   ATP + L-glutamine + Water + Xanthosine 5-phosphate → AMP + L-glutamate + GMP + 2 proton + Diphosphate  (cytosol)
   Rhea 11683; KEGG R01231; MetaNetX MNXR100384

28. Guanylate Kinase (GMP:ATP), EC 2.7.4.8
   ATP + GMP ⇌ ADP + GDP  (cytosol)
   Genes: ERR2221312.contigs.RAST.CDS.471
   Rhea 20783; KEGG R00332; MetaNetX MNXR100144

29. guanylate kinase (GMPdATP), EC 2.7.4.8
   dATP + GMP ⇌ dADP + GDP  (cytosol)
   Genes: ERR2221312.contigs.RAST.CDS.471
   MetaNetX MNXR69139

30. Nucleoside-Diphosphate Kinase (ATP:dADP), EC 2.7.4.6
   ATP + dADP ⇌ ADP + dATP  (cytosol)
   Genes: ERR2221312.contigs.RAST.CDS.3615
   Rhea 27677; KEGG R01137; MetaNetX MNXR101940

31. ATP:AMP Phosphotransferase Ec:2.7.4.11
   ATP + dAMP(2-) ⇌ ADP + dADP  (cytosol)
   Genes: ERR2221312.contigs.RAST.CDS.2924
   MetaNetX MNXR68634

32. 5-Nucleotidase (GMP), EC 3.1.3.5
   GMP + Water → Guanosine + hydrogenphosphate  (cytosol)
   Genes: ERR2221312.contigs.RAST.CDS.1782 or ERR2221312.contigs.RAST.CDS.1694 or ERR2221312.contigs.RAST.CDS.1781
   Rhea 27717; KEGG R01227; MetaNetX MNXR100381

33. Guanosine ribohydrolase, EC 3.2.2.1
   Guanosine + Water → Guanine + D-ribose  (cytosol)
   Genes: ERR2221312.contigs.RAST.CDS.4366
   MetaNetX MNXR69180

34. 5-Nucleotidase (XMP), EC 3.1.3.5
   Water + Xanthosine 5-phosphate → hydrogenphosphate + xanthosine  (cytosol)
   Genes: ERR2221312.contigs.RAST.CDS.1782 or ERR2221312.contigs.RAST.CDS.1781 or ERR2221312.contigs.RAST.CDS.1694
   Rhea 28533; KEGG R02719; MetaNetX MNXR102029

35. Xanthosine hydrolase, EC 3.2.2.8
   Water + xanthosine → D-ribose + Xanthine  (cytosol)
   Genes: ERR2221312.contigs.RAST.CDS.4366
   MetaNetX MNXR70077

36. Inosine hydrolase, EC 3.2.2.8
   Water + Inosine → Hypoxanthine + D-ribose  (cytosol)
   Genes: ERR2221312.contigs.RAST.CDS.4366
   MetaNetX MNXR69281

37. Nucleoside-Diphosphate Kinase (ATP:GDP), EC 2.7.4.6
   ATP + GDP ⇌ ADP + GTP  (cytosol)
   Genes: ERR2221312.contigs.RAST.CDS.3615
   Rhea 27689; KEGG R00330; MetaNetX MNXR96119

38. Nucleoside-Diphosphate Kinase (ATP:UDP), EC 2.7.4.6
   ATP + UDP ⇌ ADP + UTP  (cytosol)
   Genes: ERR2221312.contigs.RAST.CDS.3615
   Rhea 25101; KEGG R00156; MetaNetX MNXR101935

39. CTP Synthase (NH3), EC 6.3.4.2
   ATP + Ammonium + UTP → ADP + CTP + 2 proton + hydrogenphosphate  (cytosol)
   Genes: ERR2221312.contigs.RAST.CDS.3441
   Rhea 16600; KEGG R00571; MetaNetX MNXR96944

40. UTPcytidine 5-phosphotransferase, EC 2.7.1.48
   Cytidine + UTP → CMP + proton + UDP  (cytosol)
   Genes: ERR2221312.contigs.RAST.CDS.1732 or ERR2221312.contigs.RAST.CDS.5105
   MetaNetX MNXR73672

41. ribonucleoside-triphosphate reductase (UTP), EC 1.17.4.2
   Reduced thioredoxin + UTP → dUTP + Water + Oxidized thioredoxin  (cytosol)
   Genes: ERR2221312.contigs.RAST.CDS.177
   KEGG R02023; MetaNetX MNXR104079

42. Nucleoside-Diphosphate Kinase (ATP:dUDP), EC 2.7.4.6
   ATP + dUDP ⇌ ADP + dUTP  (cytosol)
   Genes: ERR2221312.contigs.RAST.CDS.3615
   Rhea 28585; KEGG R02331; MetaNetX MNXR101938

43. 5-Nucleotidase (dAMP), EC 3.1.3.5, 3.1.3.89
   dAMP(2-) + Water → 2-deoxyadenosine + hydrogenphosphate  (cytosol)
   Genes: ERR2221312.contigs.RAST.CDS.1782 or ERR2221312.contigs.RAST.CDS.1781 or ERR2221312.contigs.RAST.CDS.1694
   Rhea 29374; KEGG R02088; MetaNetX MNXR102036

44. 5-Nucleotidase (AMP), EC 3.1.3.5
   AMP + Water → Adenosine + hydrogenphosphate  (cytosol)
   Genes: ERR2221312.contigs.RAST.CDS.1782 or ERR2221312.contigs.RAST.CDS.1781 or ERR2221312.contigs.RAST.CDS.1694
   Rhea 29378; KEGG R00183; MetaNetX MNXR102037

45. 5-Nucleotidase (dGMP), EC 3.1.3.5, 3.1.3.89
   dGMP + Water → Deoxyguanosine + hydrogenphosphate  (cytosol)
   Genes: ERR2221312.contigs.RAST.CDS.1781 or ERR2221312.contigs.RAST.CDS.1694 or ERR2221312.contigs.RAST.CDS.1782
   Rhea 29382; KEGG R01968; MetaNetX MNXR102038

46. guanosine-3,5-bis(diphosphate) 3-diphosphatase, EC 3.1.7.2
   Water + Guanosine 3,5-bis(diphosphate) → GDP + Diphosphate  (cytosol)
   Genes: ERR2221312.contigs.RAST.CDS.3542
   MetaNetX MNXR69771

47. ribonucleoside-triphosphate reductase (ATP), EC 1.17.4.2
   ATP + Reduced thioredoxin → dATP + Water + Oxidized thioredoxin  (cytosol)
   Genes: ERR2221312.contigs.RAST.CDS.177
   KEGG R02014; MetaNetX MNXR104070

48. ribonucleoside-triphosphate reductase (GTP), EC 1.17.4.2
   GTP + Reduced thioredoxin → dGTP + Water + Oxidized thioredoxin  (cytosol)
   Genes: ERR2221312.contigs.RAST.CDS.177
   KEGG R02020; MetaNetX MNXR104073

49. Sulfate Adenylyltransferase, EC 2.7.7.4
   ATP + proton + sulfate → 5-adenylyl sulfate(2-) + Diphosphate  (cytosol)
   Genes: ERR2221312.contigs.RAST.CDS.1148 or ERR2221312.contigs.RAST.CDS.1147
   KEGG R00529; MetaNetX MNXR104240

50. Adenylyl-Sulfate Kinase, EC 2.7.1.25
   5-adenylyl sulfate(2-) + ATP → ADP + proton + Phosphoadenosine phosphosulfate  (cytosol)
   Genes: ERR2221312.contigs.RAST.CDS.1149
   Rhea 24155; KEGG R00509; MetaNetX MNXR95159

51. Thymidine Kinase (ATP:Thymidine), EC 2.7.1.145, 2.7.1.21
   ATP + Thymidine → ADP + dTMP + proton  (cytosol)
   Genes: ERR2221312.contigs.RAST.CDS.1174
   KEGG R01567; MetaNetX MNXR104885

52. uridylate kinase (UMP), EC 2.7.4.22
   ATP + UMP → ADP + UDP  (cytosol)

53. ITPcytidine 5-phosphotransferase, EC 2.7.4.14
   Cytidine + ITP(3-) → CMP + proton + IDP(3-)  (cytosol)
   Genes: ERR2221312.contigs.RAST.CDS.2360 or ERR2221312.contigs.RAST.CDS.415
   MetaNetX MNXR73711

54. Nucleoside-Diphosphate Kinase (ATP:IDP), EC 2.7.4.6
   ATP + IDP(3-) ⇌ ADP + ITP(3-)  (cytosol)
   Genes: ERR2221312.contigs.RAST.CDS.3615
   Rhea 30350; KEGG R00722; MetaNetX MNXR101941

Genes: ERR2221312.contigs.RAST.CDS.1694, ERR2221312.contigs.RAST.CDS.2924, ERR2221312.contigs.RAST.CDS.1149, ERR2221312.contigs.RAST.CDS.1928, ERR2221312.contigs.RAST.CDS.1270, ERR2221312.contigs.RAST.CDS.1151, ERR2221312.contigs.RAST.CDS.3441, ERR2221312.contigs.RAST.CDS.5105, ERR2221312.contigs.RAST.CDS.1732, ERR2221312.contigs.RAST.CDS.2360, ERR2221312.contigs.RAST.CDS.415, ERR2221312.contigs.RAST.CDS.471, ERR2221312.contigs.RAST.CDS.1174, ERR2221312.contigs.RAST.CDS.3760, ERR2221312.contigs.RAST.CDS.4683, ERR2221312.contigs.RAST.CDS.4366, ERR2221312.contigs.RAST.CDS.3693, ERR2221312.contigs.RAST.CDS.3615, ERR2221312.contigs.RAST.CDS.1782, ERR2221312.contigs.RAST.CDS.1781, ERR2221312.contigs.RAST.CDS.3542, ERR2221312.contigs.RAST.CDS.177, ERR2221312.contigs.RAST.CDS.1148, ERR2221312.contigs.RAST.CDS.1147, ERR2221312.contigs.RAST.CDS.1031, ERR2221312.contigs.RAST.CDS.430, ERR2221312.contigs.RAST.CDS.756

Subsystem: Nucleotide interconversion